Base excision repair - Corynebacterium glyciniphilum
KEGG pathway cgy03410
Organism: Corynebacterium glyciniphilum (Prokaryotes > Bacteria > Actinomycetota > Corynebacterium)
The steps and any description are KEGG's general ones. This genome's genes are matched to them by orthology.
Class: Genetic Information Processing > Replication and repair

Base excision repair (BER) is the predominant DNA damage repair pathway for the processing of small base lesions, derived from oxidation and alkylation damages. BER is normally defined as DNA repair initiated by lesion-specific DNA glycosylases and completed by either of the two sub-pathways: short-patch BER where only one nucleotide is replaced and long-patch BER where 2-13 nucleotides are replaced. Each sub-pathway of BER relies on the formation of protein complexes that assemble at the site of the DNA lesion and facilitate repair in a coordinated fashion. This process of complex formation appears to provide an increase in specificity and efficiency to the BER pathway, thereby facilitating the maintenance of genome integrity by preventing the accumulation of highly toxic repair intermediates.

## Genes
  nth (CGLY_02775): Endonuclease III [K10773; EC 3.2.2.-, 4.2.99.18]
  CGLY_07155: Uracil-DNA glycosylase [K03648; EC 3.2.2.27]
  mutY (CGLY_13505): A/G-specific adenine glycosylase [K03575; EC 3.2.2.31]
  alkA (CGLY_01140): Putative 3-methyladenine DNA glycosylase [K03652; EC 3.2.2.21]
  mutM1 (CGLY_05060): Putative formamidopyrimidine-DNA glycosylase [K10563; EC 3.2.2.23, 4.2.99.18]
  mutM (CGLY_07200): Formamidopyrimidine-DNA glycosylase [K10563; EC 3.2.2.23, 4.2.99.18]
  CGLY_13200: Putative formamidopyrimidine-DNA glycosylase [K10563; EC 3.2.2.23, 4.2.99.18]
  nei (CGLY_12655): Putative endonuclease VIII [K05522; EC 3.2.2.-, 4.2.99.18]
  CGLY_05770: Putative DNA glycosylase [K01247; EC 3.2.2.21]
  CGLY_11275: Putative 3-methyladenine DNA glycosylase [K01246; EC 3.2.2.20]
  CGLY_04240: Putative exodeoxyribonuclease [K01142; EC 3.1.11.2]
  xthA (CGLY_13760): Exodeoxyribonuclease III [K01142; EC 3.1.11.2]
  xth (CGLY_14600): Exodeoxyribonuclease III Xth [K01142; EC 3.1.11.2]
  polA (CGLY_09405): DNA polymerase I [K02335; EC 2.7.7.7]
  ligA (CGLY_06815): DNA ligase [K01972; EC 6.5.1.2]
